NAC105 targets
Arabidopsis thaliana, PlantRegMap

Transcription factor gene: AT5G66300
Family: NAC
Product: NAC domain containing protein 105
Method: promoter motif matches that lie in conserved elements or pass the FunTFBS conservation filter

Targets with a functional binding site (FunTFBS) (62):
AT1G68850, CRF5, AT3G12730, WRKY11, AT2G23270, AT5G61090, AT5G50290, AT5G26114, AT1G32250, AT5G37760, AT4G38710, ABCA6, AT3G03700, CTL2, ABCA3, AT3G04440, ABCG28, AT4G30872, AT3G43930, NAC073, AT3G60410, AT2G35470, GSTU23, AT5G48060, AT1G33925,
AT1G09880, HAC2, MGP4, XTH18, AT4G24910, AT3G45760, AT2G34670, AT5G60750, AT3G45730, AT2G24330, AT3G17626, DREB19, AT5G53635, AT3G26720, AT2G35480, LOG5, AT1G34580, AT2G28315, RIC5, WIH3, AT2G29040, AT5G27220, AT4G00780, AT5G19473, SYTD,
AT4G35837, AT2G23400, AT1G33670, AT3G60328, CYP86C3, PERK11, AT2G42960, AT4G35840, AT1G50930, CYP96A5, AT1G03440, PDLP1

Targets with a motif in a conserved element (290):
AT2G33920, AT1G10810, TOC33, REM22, AT2G46995, MAP65-9, AT5G18015, IRX1, AT3G05741, SWI1, AT5G18005, AT2G20970, AT2G34450, AT3G62630, AT5G64460, BAS, AT4G02870, AT3G58150, AT3G25590, AT5G39480, MEF18, ERL2, RGS1, AT3G56580, CLE41,
PP2C5, AT2G23060, AT3G01860, MIR172d, AT3G19620, PFS2, AT2G48121, AT5G38700, AT2G31862, AT1G77150, LOX6, AT4G28460, UMAMIT20, AT3G01085, AT4G04980, AT2G42920, AT5G02460, INP1, AT1G64625, AT1G58122, AT1G29020, AT5G57970, AT4G24170, HSP23.6-MITO, AT3G63050,
AT3G47180, AT4G20040, SMB, AT5G23490, AT1G13670, psbM, TRXF2, AT2G15640, AT3G10320, AT5G14980, AT3G63380, AT4G07670, AT1G06330, AT1G07500, MIR426, TBL12, AT2G33855, AT1G05330, MIR156h, AT5G40690, MSS1, APD2, AT5G10690, GDU6, AOX1A,
NAC103, NAP7, AT5G51260, HK2, RRP41, AT2G37660, AT1G23520, AT1G13920, EXPA12, AT3G49970, NAC010, AT1G65342, MAP65-8, AT5G24879, CYP718, SKIP5, AOX1B, WRKY33, AT2G42930, AT2G19410, AT1G36922, SSL1, TPR13, AT3G01190, PTAC9,
AT5G49350, AT5G02385, AT4G14225, AT5G58000, SRO5, AT3G19240, AT2G44930, AT2G45530, PDE247, SAUR24, AT1G19690, AT5G62970, AT1G58120, AT3G05193, ORA47, GA3OX1, AT4G39530, AT4G39700, AT1G24095, AT1G09170, ATLIG4, AT2G39782, AT4G00165, TRIP-1, GSTF4,
AT4G21570, BHLH32, PTAC16, AT5G24880, RR17, AIRP2, AT1G67250, AT1G43600, MS3, AT5G10695, ANAC087, AT3G54520, AT1G14970, MUR3, AT1G74910, AT2G18193, AT5G24316, AT5G14890, ORP2A, SPPL5, ERF71, CNGC15, AT4G20006, AT2G46190, AT4G05494,
DYT1, ARP, AT3G53611, AT5G14730, NAC077, CalS7, AT2G02720, AT2G34460, TTL4, AT5G24940, AT5G10660, ATMG00970, AT5G16930, AT3G16710, AT2G37160, AT3G16330, AT3G50690, CRF6, SEC, AT2G21980, AT1G74055, AT2G40200, NAC102, DREB2C, AT5G40040,
HA8, AT3G55190, AT5G24080, AT2G48075, OFP17, ATMG01130, AT5G18085, AT2G27730, RLP55, SOT12, CPK25, AT1G73340, AT1G28260, GEX1, MTM1, GC4, AT3G02100, AT5G09430, AT1G61610, AT2G07676, AT3G10680, NAC046, AT5G57960, SRF5, SS4,
AT2G39790, AT3G18670, AT5G48690, AT4G18230, AT4G18815, APRL4, AT2G39630, AT5G49320, AT1G23710, AT3G19615, BOR5, NAT7, NTL, AT4G12590, AT4G28380, AT4G08160, AT1G52680, GXM3, AT4G33560, CAX7, AT1G74050, ABCA8, ROPGEF8, NUDX15, LRX1,
IDD12, AT1G49390, AT1G29520, MIR399c, AT4G37295, SRF4, AT5G40070, CYP88A3, AT1G16000, AT3G03060, AT1G07120, AT1G61640, EXPB2, AT4G00467, AT5G39230, AT4G14305, AT5G23340, AT4G10680, BLH5, AT5G54375, ARI14, ndhD, ROPGEF10, AT3G61198, AT4G08555,
AT3G26580, AT1G16770, AT4G33490, AT1G26680, AT5G18220, AT4G01023, AT2G38350, AT1G68390, ABCB11, AT5G42092, AT2G38790, AT5G38610, AT1G77730, AT1G75580, RTM2, AT5G01460, AT3G56230, AT1G34350, CNGC7, AT3G18700, AT4G25090, AT2G37150, HDG7, ftsh10, OWL1,
AT4G36230, AT2G21380, AT4G08895, AT1G28000, AT2G15730, MIF3, IWS2, SUS1, AT1G10800, AT1G06923, AT3G55550, RCD1, AT1G02570, AT5G46090, SPPL2
